Pathway: Butanoate metabolism - Melissococcus plutonius ATCC 35311
KEGG pathway mps00650
Organism: Melissococcus plutonius ATCC 35311 (Prokaryotes > Bacteria > Bacilli > Melissococcus)
The steps and any description are KEGG's general ones. This genome's genes are matched to them by orthology.
Class: Metabolism > Carbohydrate metabolism

Reactions
Acetoacetyl-CoA + Acetyl-CoA => (S)-3-Hydroxy-3-methylglutaryl-CoA. (S)-3-Hydroxy-3-methylglutaryl-CoA + CoA <=> Acetyl-CoA + H2O + Acetoacetyl-CoA (R01978, EC 2.3.3.10). Catalysed by hydroxymethylglutaryl-CoA synthase: MPTP_1923.
Pyruvate => Acetyl-CoA. Acetyl-CoA + Formate <=> CoA + Pyruvate (R00212, EC 2.3.1.54). Catalysed by formate C-acetyltransferase: MPTP_1111.
Pyruvate => Acetyl-CoA. 2 Reduced ferredoxin + Acetyl-CoA + CO2 + 2 H+ <=> 2 Oxidized ferredoxin + Pyruvate + CoA (R01196, EC 1.2.7.1). Catalysed by pyruvate-ferredoxin/flavodoxin oxidoreductase: MPTP_0833.
Butanal => Butanoyl-CoA. Butanal + CoA + NAD+ <=> Butanoyl-CoA + NADH + H+ (R01172, EC 1.2.1.10). Catalysed by acetaldehyde dehydrogenase / alcohol dehydrogenase: MPTP_0693.
